Regulon: LOC107414005 targets
Species: Ziziphus jujuba
Database: PlantRegMap
Product: transcription factor RF2b
Method: promoter scan with the factor's binding motif, no further support

Genes with the motif in their promoter (553):
LOC107403248, LOC107403340, LOC107403412, LOC107403459, LOC107403572, LOC107403661, LOC107403681, LOC107403736, LOC107403839, LOC107404033, LOC107404077, LOC107404115, LOC107404144, LOC107404294, LOC107404309, LOC107404321, LOC107404363, LOC107404385, LOC107404386, LOC107404454, LOC107404475, LOC107404738, LOC107404775, LOC107404819, LOC107404829,
LOC107404930, LOC107404998, LOC107405052, LOC107405053, LOC107405140, LOC107405145, LOC107405179, LOC107405215, LOC107405344, LOC107405363, LOC107405540, LOC107405542, LOC107405602, LOC107405768, LOC107405830, LOC107405865, LOC107405941, LOC107405954, LOC107406006, LOC107406073, LOC107406209, LOC107406300, LOC107406304, LOC107406326, LOC107406351,
LOC107406483, LOC107406501, LOC107406584, LOC107406601, LOC107406603, LOC107406738, LOC107406743, LOC107406814, LOC107406947, LOC107406967, LOC107406969, LOC107406974, LOC107407254, LOC107407346, LOC107407351, LOC107407392, LOC107407465, LOC107407478, LOC107407484, LOC107407533, LOC107407548, LOC107407598, LOC107407601, LOC107407604, LOC107407626,
LOC107407640, LOC107407741, LOC107407877, LOC107407917, LOC107407919, LOC107407922, LOC107407932, LOC107407963, LOC107408006, LOC107408037, LOC107408060, LOC107408099, LOC107408105, LOC107408135, LOC107408137, LOC107408141, LOC107408143, LOC107408145, LOC107408153, LOC107408155, LOC107408168, LOC107408190, LOC107408191, LOC107408200, LOC107408210,
LOC107408226, LOC107408227, LOC107408237, LOC107408252, LOC107408261, LOC107408266, LOC107408272, LOC107408286, LOC107408318, LOC107408325, LOC107408328, LOC107408350, LOC107408351, LOC107408368, LOC107408389, LOC107408406, LOC107408410, LOC107408420, LOC107408430, LOC107408573, LOC107408590, LOC107408603, LOC107408608, LOC107408708, LOC107408744,
LOC107408825, LOC107408826, LOC107408892, LOC107408900, LOC107408935, LOC107408941, LOC107409047, LOC107409055, LOC107409069, LOC107409093, LOC107409189, LOC107409210, LOC107409213, LOC107409251, LOC107409256, LOC107409393, LOC107409460, LOC107409464, LOC107409507, LOC107409557, LOC107409581, LOC107409601, LOC107409610, LOC107409647, LOC107409658,
LOC107409674, LOC107409711, LOC107409737, LOC107409738, LOC107409782, LOC107409805, LOC107409883, LOC107409922, LOC107410039, LOC107410236, LOC107410396, LOC107410497, LOC107410611, LOC107410766, LOC107410783, LOC107410792, LOC107410874, LOC107411111, LOC107411215, LOC107411387, LOC107411551, LOC107411606, LOC107411616, LOC107411660, LOC107411709,
LOC107411734, LOC107411735, LOC107411792, LOC107411914, LOC107412060, LOC107412122, LOC107412175, LOC107412176, LOC107412177, LOC107412330, LOC107412334, LOC107412337, LOC107412355, LOC107412356, LOC107412575, LOC107412672, LOC107412819, LOC107412976, LOC107412985, LOC107412991, LOC107413046, LOC107413074, LOC107413083, LOC107413148, LOC107413212,
LOC107413229, LOC107413379, LOC107413464, LOC107413480, LOC107413749, LOC107413806, LOC107413947, LOC107413966, LOC107413969, LOC107414034, LOC107414063, LOC107414072, LOC107414086, LOC107414128, LOC107414197, LOC107414214, LOC107414316, LOC107414327, LOC107414421, LOC107414466, LOC107414613, LOC107414628, LOC107414801, LOC107414907, LOC107415013,
LOC107415030, LOC107415122, LOC107415155, LOC107415156, LOC107415178, LOC107415293, LOC107415301, LOC107415419, LOC107415487, LOC107415488, LOC107415491, LOC107415594, LOC107415614, LOC107415774, LOC107415812, LOC107415877, LOC107415878, LOC107415941, LOC107416079, LOC107416170, LOC107416239, LOC107416436, LOC107416493, LOC107416512, LOC107416608,
LOC107416723, LOC107416754, LOC107416791, LOC107416874, LOC107416980, LOC107417039, LOC107417139, LOC107417275, LOC107417418, LOC107417698, LOC107417833, LOC107417863, LOC107418171, LOC107418372, LOC107418428, LOC107418442, LOC107418451, LOC107418522, LOC107418573, LOC107418641, LOC107418852, LOC107418864, LOC107418919, LOC107418989, LOC107419059,
LOC107419192, LOC107419334, LOC107419371, LOC107419380, LOC107419426, LOC107419594, LOC107419619, LOC107419640, LOC107419643, LOC107419835, LOC107420113, LOC107420123, LOC107420124, LOC107420166, LOC107420188, LOC107420229, LOC107420254, LOC107420257, LOC107420360, LOC107420394, LOC107420396, LOC107420411, LOC107420532, LOC107420566, LOC107420569,
LOC107420575, LOC107420607, LOC107420655, LOC107420758, LOC107420759, LOC107420928, LOC107421170, LOC107421191, LOC107421216, LOC107421311, LOC107421319, LOC107421392, LOC107421830, LOC107421855, LOC107421885, LOC107421900, LOC107421903, LOC107421937, LOC107421997, LOC107422063, LOC107422235, LOC107422323, LOC107422328, LOC107422346, LOC107422381,
LOC107422600, LOC107422627, LOC107422651, LOC107422683, LOC107422685, LOC107422717, LOC107422737, LOC107422915, LOC107423033, LOC107423141, LOC107423255, LOC107423280, LOC107423285, LOC107423343, LOC107423408, LOC107423473, LOC107423685, LOC107423690, LOC107423769, LOC107423793, LOC107423814, LOC107423829, LOC107423834, LOC107424052, LOC107424130,
LOC107424166, LOC107424217, LOC107424255, LOC107424272, LOC107424407, LOC107424427, LOC107424430, LOC107424435, LOC107424475, LOC107424512, LOC107424513, LOC107424552, LOC107424638, LOC107424642, LOC107424685, LOC107424696, LOC107424766, LOC107424884, LOC107424937, LOC107425068, LOC107425101, LOC107425106, LOC107425231, LOC107425442, LOC107425469,
LOC107425486, LOC107425582, LOC107425590, LOC107425619, LOC107425735, LOC107426110, LOC107426202, LOC107426268, LOC107426469, LOC107426577, LOC107426587, LOC107426591, LOC107426635, LOC107426706, LOC107426755, LOC107426809, LOC107426877, LOC107426900, LOC107426921, LOC107427330, LOC107427355, LOC107427384, LOC107427425, LOC107427515, LOC107427614,
LOC107427677, LOC107427733, LOC107428016, LOC107428022, LOC107428056, LOC107428074, LOC107428096, LOC107428115, LOC107428137, LOC107428140, LOC107428179, LOC107428250, LOC107428256, LOC107428327, LOC107428346, LOC107428380, LOC107428407, LOC107428409, LOC107428459, LOC107428489, LOC107428605, LOC107428607, LOC107428649, LOC107428845, LOC107428851,
LOC107428981, LOC107429060, LOC107429110, LOC107429168, LOC107429260, LOC107429306, LOC107429401, LOC107429455, LOC107429461, LOC107429508, LOC107429519, LOC107429538, LOC107429606, LOC107429609, LOC107429766, LOC107429922, LOC107429939, LOC107429985, LOC107430131, LOC107430173, LOC107430437, LOC107430752, LOC107430847, LOC107430865, LOC107430875,
LOC107430878, LOC107430901, LOC107430983, LOC107431005, LOC107431035, LOC107431037, LOC107431048, LOC107431062, LOC107431079, LOC107431150, LOC107431171, LOC107431187, LOC107431216, LOC107431384, LOC107431417, LOC107431547, LOC107431590, LOC107431651, LOC107431785, LOC107431872, LOC107431913, LOC107431920, LOC107431935, LOC107431950, LOC107431971,
LOC107432000, LOC107432101, LOC107432206, LOC107432227, LOC107432235, LOC107432358, LOC107432468, LOC107432479, LOC107432527, LOC107432575, LOC107432609, LOC107432684, LOC107432748, LOC107432812, LOC107432864, LOC107432998, LOC107433011, LOC107433050, LOC107433052, LOC107433058, LOC107433063, LOC107433125, LOC107433184, LOC107433224, LOC107433430,
LOC107433432, LOC107433569, LOC107433598, LOC107433722, LOC107433725, LOC107433751, LOC107433772, LOC107433865, LOC107433982, LOC107434018, LOC107434022, LOC107434024, LOC107434036, LOC107434137, LOC107434167, LOC107434177, LOC107434184, LOC107434230, LOC107434249, LOC107434251, LOC107434253, LOC107434367, LOC107434377, LOC107434378, LOC107434474,
LOC107434485, LOC107434489, LOC107434497, LOC107434504, LOC107434584, LOC107434621, LOC107434778, LOC107434832, LOC107434838, LOC107434878, LOC107434956, LOC107435012, LOC107435041, LOC107435153, LOC107435167, LOC107435183, LOC107435307, LOC107435485, LOC107435572, LOC107435686, LOC107435735, LOC107435794, LOC107435966, TRNAE-UUC, TRNAP-AGG,
TRNAQ-CUG, TRNAV-AAC, TRNAW-CCA
